Organism: Vanilla planifolia
Source: MapMan bin assignment (PLAZA 5.0)

Proton:cation antiporter (6):
HPP92_000379, HPP92_003015, HPP92_017190, HPP92_022803, HPP92_027341, HPP92_027541

Proton:lithium/sodium cation antiporter (1):
HPP92_016411

MapMan bin: Solute transport > carrier-mediated transport > CPA superfamily > CPA-1 family
Identifier: 24.2.8.1
Parent bin: Solute transport > carrier-mediated transport > CPA superfamily
Child terms with annotated genes: Solute transport > carrier-mediated transport > CPA superfamily > CPA-1 family > proton:cation antiporter (NHX) (6); Solute transport > carrier-mediated transport > CPA superfamily > CPA-1 family > proton:lithium/sodium cation antiporter (SOS1) (1)
